Pathway: O-Antigen nucleotide sugar biosynthesis - Costertonia aggregata
KEGG pathway cagg00541
Organism: Costertonia aggregata (Prokaryotes > Bacteria > Bacteroidota > Costertonia)
Derived from the reference map by orthology, which does not show that the pathway is active here.
Class: Metabolism > Glycan biosynthesis and metabolism

dTDP-L-Rha biosynthesis, Glc-1P => dTDP-L-Rha (module M00793, complete in this genome):
(1) D-Glucose 1-phosphate => dTDP-glucose. dTTP + D-Glucose 1-phosphate <=> Diphosphate + dTDP-glucose (R02328, EC 2.7.7.24). Catalysed by glucose-1-phosphate thymidylyltransferase: rfbA (HYG79_07795).
(2) dTDP-glucose => dTDP-4-oxo-6-deoxy-D-glucose. dTDP-glucose <=> dTDP-4-oxo-6-deoxy-D-glucose + H2O (R06513, EC 4.2.1.46). Catalysed by dTDP-glucose 4,6-dehydratase: HYG79_07710, rfbB (HYG79_07800).
(3) dTDP-4-oxo-6-deoxy-D-glucose <=> dTDP-4-dehydro-beta-L-rhamnose (R06514, EC 5.1.3.13). Catalysed by dTDP-4-dehydrorhamnose 3,5-epimerase: rfbC (HYG79_07790).
(4) dTDP-4-dehydro-beta-L-rhamnose => dTDP-L-rhamnose. dTDP-L-rhamnose + NADP+ <=> dTDP-4-dehydro-beta-L-rhamnose + NADPH + H+ (R02777, EC 1.1.1.133). Catalysed by dTDP-4-dehydrorhamnose reductase: rfbD (HYG79_07785).

UDP-GalNAcA biosynthesis, UDP-GlcNAc => UDP-GalNAcA (module M01036, complete in this genome):
(1) UDP-N-acetyl-alpha-D-glucosamine => UDP-N-acetyl-2-amino-2-deoxy-D-glucuronate. UDP-N-acetyl-alpha-D-glucosamine + 2 NAD+ + H2O <=> UDP-N-acetyl-2-amino-2-deoxy-D-glucuronate + 2 NADH + 2 H+ (R00421, EC 1.1.1.136). Catalysed by UDP-N-acetyl-D-glucosamine/UDP-N-acetyl-D-galactosamine dehydrogenase: HYG79_15550.
(2) UDP-N-acetyl-2-amino-2-deoxy-D-glucuronate <=> UDP-N-acetyl-D-galactosaminuronic acid (R08706, EC 5.1.3.45). Catalysed by UDP-N-acetylglucosamine/UDP-N-acetyl-alpha-D-glucosaminouronate 4-epimerase: HYG79_15560.
(3) From the substrate of step 1: UDP-N-acetyl-alpha-D-glucosamine <=> UDP-N-acetyl-D-galactosamine (R00418, EC 5.1.3.7). Catalysed by UDP-N-acetylglucosamine/UDP-N-acetyl-alpha-D-glucosaminouronate 4-epimerase: HYG79_15560.
(4) UDP-N-acetyl-D-galactosamine => UDP-N-acetyl-D-galactosaminuronic acid. UDP-N-acetyl-D-galactosamine + 2 NAD+ + H2O <=> UDP-N-acetyl-D-galactosaminuronic acid + 2 NADH + 2 H+ (R06894, EC 1.1.1.-). Catalysed by UDP-N-acetyl-D-glucosamine/UDP-N-acetyl-D-galactosamine dehydrogenase: HYG79_15550.

GDP-L-Fuc biosynthesis, GDP-Man => GDP-L-Fuc (module M01016, complete in this genome):
(1) GDP-mannose => GDP-4-dehydro-6-deoxy-D-mannose. GDP-mannose <=> GDP-4-dehydro-6-deoxy-D-mannose + H2O (R00888, EC 4.2.1.47). Catalysed by GDPmannose 4,6-dehydratase: gmd (HYG79_04190).
(2) GDP-4-dehydro-6-deoxy-D-mannose => GDP-L-fucose. GDP-L-fucose + NADP+ <=> GDP-4-dehydro-6-deoxy-D-mannose + NADPH + H+ (R05692, EC 1.1.1.271). Catalysed by GDP-L-fucose synthase: HYG79_04185.

Further reactions:
* UDP-glucose => UDP-glucuronate. UDP-glucose + H2O + 2 NAD+ <=> UDP-glucuronate + 2 NADH + 2 H+ (R00286, EC 1.1.1.22). Catalysed by UDPglucose 6-dehydrogenase: HYG79_15555.
* UDP-2-acetamido-2-deoxy-alpha-D-ribo-hex-3-uluronate => UDP-2-acetamido-3-amino-2,3-dideoxy-alpha-D-glucuronate. UDP-2-acetamido-2-deoxy-alpha-D-ribo-hex-3-uluronate + L-Glutamate <=> UDP-2-acetamido-3-amino-2,3-dideoxy-alpha-D-glucuronate + 2-Oxoglutarate (R10141, EC 2.6.1.98). Catalysed by UDP-2-acetamido-2-deoxy-ribo-hexuluronate aminotransferase: HYG79_04440.
* D-Mannose 1-phosphate <=> GDP-mannose. GTP + D-Mannose 1-phosphate <=> Diphosphate + GDP-mannose (R00885, EC 2.7.7.13). Catalysed by mannose-1-phosphate guanylyltransferase: HYG79_11720.

Other genes on the map:
* galE (HYG79_04435): UDP-glucose 4-epimerase GalE [K01784; EC 5.1.3.2]
* HYG79_07765: NAD(P)-dependent oxidoreductase [K01784; EC 5.1.3.2]
* HYG79_15565: NAD-dependent epimerase [K08679; EC 5.1.3.6]
* HYG79_02290: class I mannose-6-phosphate isomerase [K01809; EC 5.3.1.8]
* glmM (HYG79_17095): phosphoglucosamine mutase [K01840; EC 5.4.2.8]

Modules complete in this genome:
* CMP-KDO biosynthesis, ribulose-5P => CMP-KDO (M00063)
* dTDP-L-Rha biosynthesis, Glc-1P => dTDP-L-Rha (M00793)
* GDP-L-Fuc biosynthesis, GDP-Man => GDP-L-Fuc (M01016)
* UDP-GalNAcA biosynthesis, UDP-GlcNAc => UDP-GalNAcA (M01036)
